Organism: Profundibacter amoris. Proteins placed by automatic annotation (unreviewed entries).

Sub-pathway: isopentenyl diphosphate from 1-deoxy-D-xylulose 5-phosphate
Step 1 of 6: 1-deoxy-D-xylulose-5-phosphate reductoisomerase (EC 1.1.1.267). Genes: dxr (BAR1_08815, A0A347UGP8)
  2-C-methyl-D-erythritol 4-phosphate + NADP(+) = 1-deoxy-D-xylulose 5-phosphate + NADPH + H(+) [RHEA:13717]
Step 3 of 6: 4-(cytidine 5'-diphospho)-2-C-methyl-D-erythritol kinase (EC 2.7.1.148). Genes: ispE (BAR1_01950, A0A347UD75)
  4-CDP-2-C-methyl-D-erythritol + ATP = 4-CDP-2-C-methyl-D-erythritol 2-phosphate + ADP + H(+) [RHEA:18437]
Step 4 of 6: 2-C-methyl-D-erythritol 2,4-cyclodiphosphate synthase (EC 4.6.1.12); 2-C-methyl-D-erythritol 4-phosphate cytidylyltransferase (EC 2.7.7.60). Genes: ispDF (BAR1_08185, A0A347ULL8)
  4-CDP-2-C-methyl-D-erythritol 2-phosphate = 2-C-methyl-D-erythritol 2,4-cyclic diphosphate + CMP [RHEA:23864]
  2-C-methyl-D-erythritol 4-phosphate + CTP + H(+) = 4-CDP-2-C-methyl-D-erythritol + diphosphate [RHEA:13429]
Step 5 of 6: (E)-4-hydroxy-3-methylbut-2-enyl-diphosphate synthase (flavodoxin) (EC 1.17.7.3). Genes: ispG (BAR1_10225, A0A347UHE3)
  (2E)-4-hydroxy-3-methylbut-2-enyl diphosphate + oxidized [flavodoxin] + H2O + 2 H(+) = 2-C-methyl-D-erythritol 2,4-cyclic diphosphate + reduced [flavodoxin] [RHEA:43604]
Step 6 of 6: 4-hydroxy-3-methylbut-2-enyl diphosphate reductase (EC 1.17.7.4). Genes: ispH (BAR1_16330, A0A347UKI4)
  isopentenyl diphosphate + 2 oxidized [2Fe-2S]-[ferredoxin] + H2O = (2E)-4-hydroxy-3-methylbut-2-enyl diphosphate + 2 reduced [2Fe-2S]-[ferredoxin] + 2 H(+) [RHEA:24488]
  dimethylallyl diphosphate + 2 oxidized [2Fe-2S]-[ferredoxin] + H2O = (2E)-4-hydroxy-3-methylbut-2-enyl diphosphate + 2 reduced [2Fe-2S]-[ferredoxin] + 2 H(+) [RHEA:24825]

Pathway: isopentenyl diphosphate biosynthesis via DXP pathway (isoprenoid biosynthesis) in Profundibacter amoris.
